Organism: Magnolia biondii
Source: MapMan bin assignment (PLAZA 5.0)

Genes assigned to this bin (6):
MBI18_g28940_MAGBIO, MBI12_g31184_MAGBIO, MBI18_g03883_MAGBIO, MBI05_g17779_MAGBIO, MBI04_g37681_MAGBIO, MBI17_g11083_MAGBIO

MapMan bin: Amino acid metabolism > biosynthesis > shikimate family > phenylalanine and tyrosine > arogenate dehydratase (ADT)
Identifier: 4.1.5.2.4
Parent bin: Amino acid metabolism > biosynthesis > shikimate family > phenylalanine and tyrosine
